AGORA2 Succinivibrio dextrinosolvens H5: Lysine metabolism
Organism: Succinivibrio dextrinosolvens H5
7 reactions and 7 genes.

1. Lysine biosynthesis AAA pathway 2/AcetylCoA to Lysine
   N2-Acetyl-L-aminoadipyl-delta-phosphate + NADPH => N2-Acetyl-L-aminoadipate semialdehyde + NADP+ + phosphate  (cytosol)
   Genes: g.244674.CDS.1124 or g.244674.CDS.1490
   MetaNetX MNXR22677

2. N-acetyl-L,L-diaminopimelate deacetylase, EC 3.5.1.47
   H2O + N6-Acetyl-LL-2,6-diaminoheptanedioate <=> LL-2,6-Diaminoheptanedioate + Acetate  (cytosol)
   Genes: g.244674.CDS.1365
   MetaNetX MNXR6536

3. diaminopimelate epimerase, EC 5.1.1.7
   LL-2,6-Diaminoheptanedioate <=> meso-2,6-Diaminoheptanedioate  (cytosol)
   Genes: g.244674.CDS.408
   MetaNetX MNXR1432

4. diaminopimelate decarboxylase, EC 4.1.1.20
   meso-2,6-Diaminoheptanedioate + H+ => CO2 + L-lysine  (cytosol)
   Genes: g.244674.CDS.306
   MetaNetX MNXR1430

5. L-2-Amino-6-oxopimelate conversion to 2,3,4,5-Tetrahydrodipicolinate (spontaneous)
   L-2-Amino-6-oxopimelate => H2O + H+ + 2,3,4,5-Tetrahydrodipicolinate  (cytosol)
   MetaNetX MNXR15641

6. succinyl-diaminopimelate desuccinylase, EC 3.5.1.18
   H2O + N-Succinyl-LL-2,6-diaminoheptanedioate => LL-2,6-Diaminoheptanedioate + Succinate  (cytosol)
   Genes: g.244674.CDS.146
   MetaNetX MNXR4792

7. succinyldiaminopimelate transaminase, EC 2.6.1.17
   2-Oxoglutarate + N-Succinyl-LL-2,6-diaminoheptanedioate <=> L-glutamate + N-Succinyl-2-L-amino-6-oxoheptanedioate  (cytosol)
   Genes: g.244674.CDS.132
   MetaNetX MNXR32377

Genes: g.244674.CDS.1124, g.244674.CDS.1490, g.244674.CDS.1365, g.244674.CDS.306, g.244674.CDS.408, g.244674.CDS.146, g.244674.CDS.132